Organism: Uria aalge. Proteins placed by automatic annotation (unreviewed entries).

Member: cholesterol 7-desaturase (EC 1.14.19.21). Genes: Daf36 (URIAAL_R05426, A0A7L3UKJ5)
  cholesterol + NADPH + O2 + H(+) = 7-dehydrocholesterol + NADP(+) + 2 H2O [RHEA:45024]
  cholesterol + NADH + O2 + H(+) = 7-dehydrocholesterol + NAD(+) + 2 H2O [RHEA:51644]

Pathway: dafachronic acid biosynthesis (steroid hormone biosynthesis) in Uria aalge.
